CTP biosynthesis via de novo pathway in Maribacter arcticus

Class: Pyrimidine metabolism. Proteins placed by automatic annotation (unreviewed entries).

Sub-pathway: UDP from UMP (UMPK route)
Step 1 of 1: UMP kinase (EC 2.7.4.22). Genes: pyrH (SAMN05660866_01229, A0A1T5AY16)
  UMP + ATP = UDP + ADP [RHEA:24400]

Sub-pathway: CTP from UDP
Step 2 of 2: CTP synthase (glutamine hydrolyzing) (EC 6.3.4.2). Genes: pyrG (SAMN05660866_02120, A0A1T5CBA5)
  UTP + L-glutamine + ATP + H2O = CTP + L-glutamate + ADP + phosphate + 2 H(+) [RHEA:26426]
  L-glutamine + H2O = L-glutamate + NH4(+) [RHEA:15889]
  UTP + NH4(+) + ATP = CTP + ADP + phosphate + 2 H(+) [RHEA:16597]
